A KEGG organism pathway
Organism: Paraprevotella clara (Prokaryotes > Bacteria > Bacteroidota > Paraprevotella)
Derived from the reference map by orthology, which does not show that the pathway is active here.

Reaction sequence 1:
1. L-Valine <=> 3-Methyl-2-oxobutanoic acid. L-Valine + 2-Oxoglutarate <=> 3-Methyl-2-oxobutanoic acid + L-Glutamate (R01214, EC 2.6.1.42). Catalysed by branched-chain amino acid aminotransferase: PC1C4_11370.
2. 3-Methyl-2-oxobutanoic acid => 2-Dehydropantoate. 5,10-Methylenetetrahydrofolate + 3-Methyl-2-oxobutanoic acid + H2O <=> Tetrahydrofolate + 2-Dehydropantoate (R01226, EC 2.1.2.11). Catalysed by 3-methyl-2-oxobutanoate hydroxymethyltransferase: panB (PC1C4_18560).
3. 2-Dehydropantoate <=> (R)-Pantoate. (R)-Pantoate + NADP+ <=> 2-Dehydropantoate + NADPH + H+ (R02472, EC 1.1.1.169). Catalysed by 2-dehydropantoate 2-reductase: PC1C4_23190.
4. New starting compound: L-Aspartate => beta-Alanine. L-Aspartate <=> beta-Alanine + CO2 (R00489, EC 4.1.1.11). Catalysed by aspartate 1-decarboxylase: panD (PC1C4_27000).
5. (R)-Pantoate + beta-Alanine => Pantothenate. ATP + (R)-Pantoate + beta-Alanine <=> AMP + Diphosphate + Pantothenate (R02473, EC 6.3.2.1). Catalysed by pantoate--beta-alanine ligase: panC (PC1C4_27010).

Further reactions:
D-4'-Phosphopantothenate => (R)-4'-Phosphopantothenoyl-L-cysteine. CTP + D-4'-Phosphopantothenate + L-Cysteine <=> CMP + Diphosphate + (R)-4'-Phosphopantothenoyl-L-cysteine (R04231, EC 6.3.2.5). Catalysed by phosphopantothenoylcysteine decarboxylase / phosphopantothenate---cysteine ligase: PC1C4_18340.
(R)-4'-Phosphopantothenoyl-L-cysteine => Pantetheine 4'-phosphate. (R)-4'-Phosphopantothenoyl-L-cysteine <=> Pantetheine 4'-phosphate + CO2 (R03269, EC 4.1.1.36). Catalysed by phosphopantothenoylcysteine decarboxylase / phosphopantothenate---cysteine ligase: PC1C4_18340.
Pantetheine 4'-phosphate <=> Dephospho-CoA. ATP + Pantetheine 4'-phosphate <=> Diphosphate + Dephospho-CoA (R03035, EC 2.7.7.3). Catalysed by pantetheine-phosphate adenylyltransferase: coaD (PC1C4_08780).
Pantothenate => D-4'-Phosphopantothenate. ATP + Pantothenate <=> ADP + D-4'-Phosphopantothenate (R03018, EC 2.7.1.33). Catalysed by type III pantothenate kinase: coaX (PC1C4_13620).
Pyruvate => (S)-2-Acetolactate. (S)-2-Acetolactate + CO2 <=> 2 Pyruvate (R00226, EC 2.2.1.6). Catalysed by acetolactate synthase I/II/III large subunit: PC1C4_13520; acetolactate synthase I/III small subunit: PC1C4_13530.
(S)-2-Acetolactate => (R)-2,3-Dihydroxy-3-methylbutanoate. (R)-2,3-Dihydroxy-3-methylbutanoate + NADP+ <=> (S)-2-Acetolactate + NADPH + H+ (R04439, EC 1.1.1.86). Catalysed by ketol-acid reductoisomerase: PC1C4_13550.
(R)-2,3-Dihydroxy-3-methylbutanoate => 3-Methyl-2-oxobutanoic acid. (R)-2,3-Dihydroxy-3-methylbutanoate <=> 3-Methyl-2-oxobutanoic acid + H2O (R04441, EC 4.2.1.9). Catalysed by dihydroxy-acid dehydratase: ilvD (PC1C4_13510).
Pantetheine => Pantetheine 4'-phosphate. ATP + Pantetheine <=> ADP + Pantetheine 4'-phosphate (R02971, EC 2.7.1.33). Catalysed by type III pantothenate kinase: coaX.
N-((R)-Pantothenoyl)-L-cysteine => (R)-4'-Phosphopantothenoyl-L-cysteine. ATP + N-((R)-Pantothenoyl)-L-cysteine <=> ADP + (R)-4'-Phosphopantothenoyl-L-cysteine (R04391, EC 2.7.1.33). Catalysed by type III pantothenate kinase: coaX.

The pathway described above: Pantothenate and CoA biosynthesis - Paraprevotella clara
KEGG pathway pclr00770
Class: Metabolism > Metabolism of cofactors and vitamins

Modules complete in this genome:
Valine/isoleucine biosynthesis, pyruvate => valine / 2-oxobutanoate => isoleucine (M00019)
Pantothenate biosynthesis, valine/L-aspartate => pantothenate (M00119)
